Pathway: Ubiquinone and other terpenoid-quinone biosynthesis - Streptomyces vietnamensis
KEGG pathway svt00130
Organism: Streptomyces vietnamensis (Prokaryotes > Bacteria > Actinomycetota > Streptomyces)
The steps and any description are KEGG's general ones. This genome's genes are matched to them by orthology.
Class: Metabolism > Metabolism of cofactors and vitamins

Menaquinone biosynthesis, futalosine pathway (module M00930, complete in this genome):
(1) Chorismate => 3-[(1-Carboxyvinyl)oxy]benzoate. Chorismate <=> 3-[(1-Carboxyvinyl)oxy]benzoate + H2O (R10666, EC 4.2.1.151). Catalysed by chorismate dehydratase: SVTN_22235.
(2) 3-[(1-Carboxyvinyl)oxy]benzoate => 6-Amino-6-deoxyfutalosine. S-Adenosyl-L-methionine + 3-[(1-Carboxyvinyl)oxy]benzoate + H2O <=> 6-Amino-6-deoxyfutalosine + L-Methionine + HCO3- (R10667, EC 2.5.1.120). Catalysed by aminodeoxyfutalosine synthase: SVTN_16290.
(3) 6-Amino-6-deoxyfutalosine => Futalosine. 6-Amino-6-deoxyfutalosine + H2O <=> Futalosine + Ammonia (R10695, EC 3.5.4.40). Catalysed by aminodeoxyfutalosine deaminase: SVTN_27380.
(4) Futalosine => Dehypoxanthine futalosine. Futalosine + H2O <=> Dehypoxanthine futalosine + Hypoxanthine (R08587, EC 3.2.2.26). Catalysed by futalosine hydrolase: SVTN_21500.
(5) Dehypoxanthine futalosine => Cyclic dehypoxanthine futalosine. Dehypoxanthine futalosine + S-Adenosyl-L-methionine <=> Cyclic dehypoxanthine futalosine + 5'-Deoxyadenosine + L-Methionine (R08588, EC 1.21.98.1). Catalysed by cyclic dehypoxanthinyl futalosine synthase: SVTN_22240.
(6) Cyclic dehypoxanthine futalosine => 1,4-Dihydroxy-6-naphthoate. Cyclic dehypoxanthine futalosine <=> 1,4-Dihydroxy-6-naphthoate + Glycerone (R08589, EC 4.1.99.29). Catalysed by 5,8-dihydroxy-2-naphthoate synthase: SVTN_21495.

Further reactions:
* 4-Hydroxybenzoate + all-trans-Polyprenyl diphosphate => 4-Hydroxy-3-polyprenylbenzoate. all-trans-Polyprenyl diphosphate + 4-Hydroxybenzoate <=> 4-Hydroxy-3-polyprenylbenzoate + Diphosphate (R05000, EC 2.5.1.39). Catalysed by 4-hydroxybenzoate polyprenyltransferase: ubiA (SVTN_16305).
* 2-Methoxy-6-all-trans-polyprenyl-1,4-benzoquinol => 5-Methoxy-2-methyl-3-(all-trans-polyprenyl)benzene-1,4-diol. S-Adenosyl-L-methionine + 2-Methoxy-6-all-trans-polyprenyl-1,4-benzoquinol <=> S-Adenosyl-L-homocysteine + 5-Methoxy-2-methyl-3-(all-trans-polyprenyl)benzene-1,4-diol (R09737, EC 2.1.1.201). Catalysed by demethylmenaquinone methyltransferase / 2-methoxy-6-polyprenyl-1,4-benzoquinol methylase: SVTN_22260.
* Demethylmenaquinol => Menaquinol. Demethylmenaquinol + S-Adenosyl-L-methionine <=> Menaquinol + S-Adenosyl-L-homocysteine (R09736, EC 2.1.1.163). Catalysed by demethylmenaquinone methyltransferase / 2-methoxy-6-polyprenyl-1,4-benzoquinol methylase: SVTN_22260.
* 4-Hydroxy-3-polyprenylbenzoate => 2-Polyprenylphenol. 2-Polyprenylphenol + CO2 <=> 4-Hydroxy-3-polyprenylbenzoate (R04985, EC 4.1.1.98). Catalysed by 4-hydroxy-3-polyprenylbenzoate decarboxylase: SVTN_16310; flavin prenyltransferase: SVTN_16300.
* Phylloquinone => Phylloquinol. Phylloquinone + NADH + H+ <=> Phylloquinol + NAD+ (R03816, EC 1.6.5.2). Catalysed by NAD(P)H dehydrogenase (quinone): SVTN_01390; NAD(P)H dehydrogenase (quinone): SVTN_19735, SVTN_27085; NAD(P)H dehydrogenase (quinone): SVTN_17050, SVTN_22405.
* Menaquinone => Menaquinol. Menaquinone + H+ + NADH <=> Menaquinol + NAD+ (R02964, EC 1.6.5.2). Catalysed by NAD(P)H dehydrogenase (quinone): SVTN_01390; NAD(P)H dehydrogenase (quinone): SVTN_19735, SVTN_27085; NAD(P)H dehydrogenase (quinone): SVTN_17050, SVTN_22405.
* 3-(4-Hydroxyphenyl)pyruvate => Homogentisate. 3-(4-Hydroxyphenyl)pyruvate + Oxygen <=> Homogentisate + CO2 (R02521, EC 1.13.11.27). Catalysed by 4-hydroxyphenylpyruvate dioxygenase: SVTN_14335.
* 2-Polyprenyl-6-methoxy-1,4-benzoquinone + S-Adenosyl-L-methionine <=> 2-Polyprenyl-3-methyl-6-methoxy-1,4-benzoquinone + S-Adenosyl-L-homocysteine (R08774). Catalysed by demethylmenaquinone methyltransferase / 2-methoxy-6-polyprenyl-1,4-benzoquinol methylase: SVTN_22260.

Modules complete in this genome:
* Menaquinone biosynthesis, futalosine pathway (M00930)
